Pathway: Mycolic acid biosynthesis - Vibrio owensii
KEGG pathway vow00074
Organism: Vibrio owensii (Prokaryotes > Bacteria > other Gammaproteobacteria > Vibrio)
Derived from the reference map by orthology, which does not show that the pathway is active here.
Class: Metabolism > Lipid metabolism

Mycolic acids are alpha-alkyl, beta-hydroxy long-chain fatty acids, which are essential components of the cell walls of mycobacteria and related bacteria such as Nocardia and Rhodococcus. The structures of mycolic acids are composed of a meromycolic chain and an alpha-branch. Functional groups and carbon chain lengths vary depending on the genus, species and strain levels of bacteria. Corynebacteria also synthesize mycolic acids, called corynomycolic acids, which are shorter and less modified than mycobacterial mycolic acids. In mycobacteria, the biosynthetic pathway starts with de novo synthesis and elongation of fatty acids by FAS I and FAS II, respectively. FAS II products undergo further elongation, desaturation and modification to produce meromycolic acids, while carboxylation of very-long-chain acyl-CoA further elongated by FAS I yields carboxyacyl-CoA (alpha-branch). Mycolic beta-ketoester formed by condensation of the activated meromycolic chain and the carboxylated acyl chain, upon reduction, leads to the mature mycolate, TMM (trehalose monomycolate). Mycolyltransferase (Ag85) then catalyzes the transfer of a mycolate from TMM to the cell wall arabinogalactan and to other TMMs to form mAGP and TDM (trehalose dimycolate), respectively.

## Reactions
Malonyl-CoA + Acyl-carrier protein => Malonyl-[acyl-carrier protein]. Malonyl-CoA + Acyl-carrier protein <=> CoA + Malonyl-[acyl-carrier protein] (R01626, EC 2.3.1.39). Catalysed by [acyl-carrier-protein] S-malonyltransferase: A9237_13810.
Apo-[acyl-carrier protein] => Acyl-carrier protein. CoA + Apo-[acyl-carrier protein] <=> Adenosine 3',5'-bisphosphate + Acyl-carrier protein (R01625, EC 2.7.8.7). Catalysed by holo-[acyl-carrier protein] synthase: A9237_11000; enterobactin synthetase component D / holo-[acyl-carrier protein] synthase: A9237_03855.

## Other genes on the map
A9237_13820: acyl carrier protein [K02078]
